A KEGG organism pathway
Organism: Pseudomonas oryziphila (Prokaryotes > Bacteria > other Gammaproteobacteria > Pseudomonas)
Projected from a reference pathway through KEGG orthologs, so not all of it need apply to this organism.

## Reaction sequence 1
1. Catechol => cis,cis-Muconate. Catechol + Oxygen <=> cis,cis-Muconate (R00817, EC 1.13.11.1). Catalysed by catechol 1,2-dioxygenase: catA (EJA05_13800).
2. cis,cis-Muconate <=> (S)-5-Oxo-2,5-dihydrofuran-2-acetate (R06989, EC 5.5.1.1). Catalysed by muconate cycloisomerase: EJA05_13810.
3. (S)-5-Oxo-2,5-dihydrofuran-2-acetate <=> 2-Oxo-2,3-dihydrofuran-5-acetate (R06990, EC 5.3.3.4). Catalysed by muconolactone D-isomerase: catC (EJA05_13805).
4. 2-Oxo-2,3-dihydrofuran-5-acetate => 3-Oxoadipate. 2-Oxo-2,3-dihydrofuran-5-acetate + H2O <=> 3-Oxoadipate (R02991, EC 3.1.1.24). Catalysed by 3-oxoadipate enol-lactonase: pcaD (EJA05_05340).

## Further reactions
- 2-Hydroxymuconate <=> gamma-Oxalocrotonate (R03966, EC 5.3.2.6). Catalysed by 4-oxalocrotonate tautomerase: EJA05_15895.
- 3-Oxoadipyl-CoA => Succinyl-CoA + Acetyl-CoA. Succinyl-CoA + Acetyl-CoA <=> CoA + 3-Oxoadipyl-CoA (R00829, EC 2.3.1.16, 2.3.1.174). Catalysed by acetyl-CoA acyltransferase: fadA (EJA05_09085); 3-oxoadipyl-CoA thiolase: pcaF (EJA05_13285), pcaF (EJA05_05325).
- 3,4-Dihydroxybenzoate => 3-Carboxy-cis,cis-muconate. 3,4-Dihydroxybenzoate + Oxygen <=> 3-Carboxy-cis,cis-muconate (R01631, EC 1.13.11.3). Catalysed by protocatechuate 3,4-dioxygenase, alpha subunit: pcaG (EJA05_24570); protocatechuate 3,4-dioxygenase, beta subunit: pcaH (EJA05_24575).
- 3-Carboxy-cis,cis-muconate => 2-Carboxy-2,5-dihydro-5-oxofuran-2-acetate. 2-Carboxy-2,5-dihydro-5-oxofuran-2-acetate <=> 3-Carboxy-cis,cis-muconate (R03307, EC 5.5.1.2). Catalysed by 3-carboxy-cis,cis-muconate cycloisomerase: EJA05_05335.
- 2-Carboxy-2,5-dihydro-5-oxofuran-2-acetate <=> 2-Oxo-2,3-dihydrofuran-5-acetate. 2-Carboxy-2,5-dihydro-5-oxofuran-2-acetate <=> 2-Oxo-2,3-dihydrofuran-5-acetate + CO2 (R03470, EC 4.1.1.44). Catalysed by 4-carboxymuconolactone decarboxylase: EJA05_22920, pcaC (EJA05_05345), EJA05_16015.
- 4-Hydroxybenzoate <=> 3,4-Dihydroxybenzoate. 4-Hydroxybenzoate + Oxygen + NADPH + H+ <=> 3,4-Dihydroxybenzoate + NADP+ + H2O (R01298, EC 1.14.13.2). Catalysed by p-hydroxybenzoate 3-monooxygenase: pobA (EJA05_14975).
- 4-Hydroxybenzoyl-CoA => 4-Hydroxybenzoate. 4-Hydroxybenzoyl-CoA + H2O <=> 4-Hydroxybenzoate + CoA (R01301, EC 3.1.2.23). Catalysed by 4-hydroxybenzoyl-CoA thioesterase: ybgC (EJA05_21580).
- 3-Hydroxypimeloyl-CoA => 3-Oxopimeloyl-CoA. 3-Hydroxypimeloyl-CoA + NAD+ <=> 3-Oxopimeloyl-CoA + NADH + H+ (R05305, EC 1.1.1.35). Catalysed by 3-hydroxyacyl-CoA dehydrogenase / enoyl-CoA hydratase / 3-hydroxybutyryl-CoA epimerase / enoyl-CoA isomerase: fadB (EJA05_09080).
- 3-Oxopimeloyl-CoA => Glutaryl-CoA. 3-Oxopimeloyl-CoA + CoA <=> Glutaryl-CoA + Acetyl-CoA (R05586, EC 2.3.1.16). Catalysed by acetyl-CoA acyltransferase: fadA.
- Glutaryl-CoA => Crotonoyl-CoA. Glutaryl-CoA + Electron-transferring flavoprotein <=> Crotonoyl-CoA + Reduced electron-transferring flavoprotein + CO2 (R02488, EC 1.3.8.6). Catalysed by glutaryl-CoA dehydrogenase: EJA05_00595.
- Crotonoyl-CoA => (S)-3-Hydroxybutanoyl-CoA. (S)-3-Hydroxybutanoyl-CoA <=> Crotonoyl-CoA + H2O (R03026, EC 4.2.1.17). Catalysed by enoyl-CoA hydratase: EJA05_13305, EJA05_19070; 3-hydroxyacyl-CoA dehydrogenase / enoyl-CoA hydratase / 3-hydroxybutyryl-CoA epimerase / enoyl-CoA isomerase: fadB.
- (S)-3-Hydroxybutanoyl-CoA => Acetoacetyl-CoA. (S)-3-Hydroxybutanoyl-CoA + NADP+ <=> Acetoacetyl-CoA + NADPH + H+ (R01976, EC 1.1.1.157). Catalysed by 3-hydroxybutyryl-CoA dehydrogenase: EJA05_12400, paaC (EJA05_13295).
- Acetoacetyl-CoA => Acetyl-CoA. 2 Acetyl-CoA <=> CoA + Acetoacetyl-CoA (R00238, EC 2.3.1.16, 2.3.1.9). Catalysed by acetyl-CoA C-acetyltransferase: EJA05_19080, EJA05_24840, EJA05_04460, EJA05_12405; acetyl-CoA acyltransferase: fadA.
- Benzoate => (1R,6S)-1,6-Dihydroxycyclohexa-2,4-diene-1-carboxylate. Benzoate + NADH + H+ + Oxygen <=> (1R,6S)-1,6-Dihydroxycyclohexa-2,4-diene-1-carboxylate + NAD+ (R05621, EC 1.14.12.10). Catalysed by benzoate/toluate 1,2-dioxygenase subunit alpha: benA (EJA05_13835); benzoate/toluate 1,2-dioxygenase subunit beta: benB (EJA05_13830); benzoate/toluate 1,2-dioxygenase reductase component: EJA05_13825.
- (1R,6S)-1,6-Dihydroxycyclohexa-2,4-diene-1-carboxylate => Catechol. (1R,6S)-1,6-Dihydroxycyclohexa-2,4-diene-1-carboxylate + NAD+ <=> Catechol + NADH + CO2 + H+ (R00813, EC 1.3.1.25). Catalysed by dihydroxycyclohexadiene carboxylate dehydrogenase: EJA05_13820.
- Benzoate => (1R,6S)-1,6-Dihydroxycyclohexa-2,4-diene-1-carboxylate. Benzoate + NADPH + H+ + Oxygen <=> (1R,6S)-1,6-Dihydroxycyclohexa-2,4-diene-1-carboxylate + NADP+ (R05622, EC 1.14.12.10). Catalysed by benzoate/toluate 1,2-dioxygenase subunit alpha: benA; benzoate/toluate 1,2-dioxygenase subunit beta: benB; benzoate/toluate 1,2-dioxygenase reductase component: EJA05_13825.

The pathway described above: Benzoate degradation - Pseudomonas oryziphila
KEGG pathway pory00362
Class: Metabolism > Xenobiotics biodegradation and metabolism

## Modules complete in this genome
- Benzoate degradation, benzoate => catechol / methylbenzoate => methylcatechol (M00551)
- Catechol ortho-cleavage, catechol => 3-oxoadipate (M00568)
